MapMan bin: RNA biosynthesis > RNA polymerase II-dependent transcription > pre-initiation complex > TFIId basal transcription regulation complex > TAF5 component
Species: Chondrus crispus
Database: MapMan bin assignment (Mercator4 X4, Ensembl Plants 39)
Identifier: 15.3.2.3.5
Parent bin: RNA biosynthesis > RNA polymerase II-dependent transcription > pre-initiation complex > TFIId basal transcription regulation complex

Genes assigned to this bin (1):
- CHC_T00005828001 (hypothetical protein)
